Chitin degradation in Salmonella enterica subsp. enterica serovar Typhimurium str. SL1344

Class: Glycan degradation. Proteins placed by automatic annotation (unreviewed entries).

Member: chitin disaccharide deacetylase (EC 3.5.1.105). Genes: celG (SL1344_1252, A0A0H3NFZ8)
  N,N'-diacetylchitobiose + H2O = N-acetyl-beta-D-glucosaminyl-(1->4)-D-glucosamine + acetate [RHEA:27469]
  diacetylchitobiose-6'-phosphate + H2O = N'-monoacetylchitobiose-6'-phosphate + acetate [RHEA:35083]
